Complex: Predicted complex HGFAC-RABGEF1
Organism: Homo sapiens
Complex Portal accession: CPX-17168

Components:
HGFAC (Hepatocyte growth factor activator serine protease, UniProt Q04756)
RABGEF1 (Rab5 GDP/GTP exchange factor, UniProt Q9UJ41)

hu.MAP: huMAP3_13485.1
Evidence: machine learning method evidence used in automatic assertion (ECO:0008004)